Organism: Solanum lycopersicum
Source: TomatoCyc table of 20230103 (computationally predicted pathway/genome database)

Steps:
1. D-myo-inositol (1,3,4)-trisphosphate + ATP => H+ + D-myo-inositol (1,3,4,6)-tetrakisphosphate + ADP (EC 2.7.1.159)
   enzyme: inositol 1,3,4-triphosphate 6 kinase, encoded by Solyc03g097150.3, Solyc04g077120.4, Solyc06g072740.1, Solyc08g005130.1, Solyc08g015630.3, Solyc12g088200.3
2. D-myo-inositol (1,3,4,6)-tetrakisphosphate + ATP => H+ + D-myo-inositol 1,3,4,5,6-pentakisphosphate + ADP (EC 2.7.1.140)
   no enzyme is linked to this step in the database
3. D-myo-inositol (1,3,4)-trisphosphate + ATP => H+ + D-myo-inositol (1,3,4,5)-tetrakisphosphate + ADP (EC 2.7.1.159)
   enzyme: myo-inositol polyphosphate kinase, encoded by Solyc03g097150.3, Solyc04g077120.4, Solyc06g072740.1, Solyc08g005130.1, Solyc08g015630.3, Solyc12g088200.3
4. D-myo-inositol (1,3,4,5)-tetrakisphosphate + ATP => H+ + D-myo-inositol 1,3,4,5,6-pentakisphosphate + ADP (EC 2.7.1.151)
   no enzyme is linked to this step in the database
5. ATP + D-myo-inositol 1,3,4,5,6-pentakisphosphate => ADP + phytate + H+ (EC 2.7.1.158)
   enzyme: inositol-1,3,4,5,6-pentakisphosphate 2-kinase, encoded by Solyc03g097410.1, Solyc04g080670.3, Solyc06g072740.1, Solyc08g005130.1, Solyc08g076690.3
   follows step 2

Genes (9): Solyc03g097150, Solyc04g077120, Solyc06g072740, Solyc08g005130, Solyc08g015630, Solyc12g088200, Solyc03g097410, Solyc04g080670, Solyc08g076690

This is the pathway 1D-myo-inositol hexakisphosphate biosynthesis V (from Ins(1,3,4)P3)

Identifier: PWY-6554
Synonyms: phytate biosynthesis
Pathway class: Phytate Biosynthesis
Linked pathways: phytate -> inositol diphosphates biosynthesis
Evidence in the reference record: computational

Summary (from the reference record of this pathway):
Summary from MetaCyc: General Background 1D-myo-inositol 1,2,3,4,5,6-hexakisphosphate (phytate, phytic acid) is one of the most prevalent forms of phosphorylated inositols in the eukaryotic cell, with a total concentration of 15-100 μM [PMID 3426614, 1684044, 8435066]. It's cellular distribution is not completely known - some of it is soluble, some is "wall-papered" around membranes, while some is bound to proteins [PMID 9838040]. In plant seeds, large amount of phytate are complexed with cations and deposited as globular inclusions in membrane-bound storage bodies [PMID 15700415]. The compound has been proposed to have a number of signaling roles, including regulation of insulin exocytosis [PMID 9114007], regulation of nuclear mRNA export [PMID 10390371, 10683435], binding of the clathrin assembly proteins AP2 and AP3 [PMID 1849645, 1371119], inhibition of clathrin cage assembly [PMID 7814377, 7829485], and inhibition of serine and threonine protein phosphatases that are thought to regulate L-type Ca2+ channels [PMID 9334307]. About This Pathway In plant cells phytate serves as a storage form of myo-inositol, phosphate and mineral nutrients for utilization during seed germination and seedling growth. It is deposited within single-membrane storage organelles referred to as protein bodies and is usually present as mixed complexes with different cations, including K+, Mg2+, Ca2+, Fe2+, and Zn2+, known as phytin [PMID 11590064, 8744268]. Although phytin only makes up about 1% of the seed weight, it may contain up to 80% of the total seed phosphorus [PMID 15700415]. Phytate is also present in other plant tissues and organs such as pollen, roots, tuber and turions in smaller quantities [PMID 14568069]. One phytate biosynthetic pathway found in plants proceeds from D-myo-inositol (1,4,5)-trisphosphate (produced by phospholipase C) as described in 1D-myo-inositol hexakisphosphate biosynthesis I (from Ins(1,4,5)P3) by a series of successive phosphorylations carried out by only two enzymes. A second, indirect pathway, has been suggested to occur via D-myo-inositol (1,3,4)-trisphosphate. The pathway is indirect because D-myo-inositol (1,3,4)-trisphosphate itself is produced from D-myo-inositol (1,4,5)-trisphosphate (see D-myo-inositol (1,3,4)-trisphosphate biosynthesis). However, once formed, D-myo-inositol (1,3,4)-trisphosphate can be phosphorylated by inositol-tetrakisphosphate 1-kinase [multifunctional] (AT5G16760.1), an enzyme that does not recognize D-myo-inositol (1,4,5)-trisphosphate as substrate [PMID 14568069]. The products of AT5G16760.1 are then phosphorylated further by the same enzymes used in 1D-myo-inositol hexakisphosphate biosynthesis I (from Ins(1,4,5)P3).
